UDP-alpha-D-xylose biosynthesis in Amycolatopsis eburnea

Class: Nucleotide-sugar biosynthesis. Proteins placed by automatic annotation (unreviewed entries).

Other members. Genes: EIY87_10735 (A0A427TEY1)
